# Pyruvate metabolism - Erwinia tasmaniensis
KEGG pathway eta00620
Organism: Erwinia tasmaniensis (Prokaryotes > Bacteria > Enterobacteria > Erwinia)
Derived from the reference map by orthology, which does not show that the pathway is active here.
Class: Metabolism > Carbohydrate metabolism

Pyruvate oxidation, pyruvate => acetyl-CoA (module M00307, complete in this genome)
(1) Pyruvate + Thiamin diphosphate => 2-(alpha-Hydroxyethyl)thiamine diphosphate. Pyruvate + Thiamin diphosphate <=> 2-(alpha-Hydroxyethyl)thiamine diphosphate + CO2 (R00014, EC 1.2.4.1). Catalysed by pyruvate dehydrogenase E1 component: aceE (ETA_08140).
(2) 2-(alpha-Hydroxyethyl)thiamine diphosphate + Enzyme N6-(lipoyl)lysine <=> [Dihydrolipoyllysine-residue acetyltransferase] S-acetyldihydrolipoyllysine + Thiamin diphosphate (R03270, EC 1.2.4.1). Catalysed by pyruvate dehydrogenase E1 component: aceE.
(3) [Dihydrolipoyllysine-residue acetyltransferase] S-acetyldihydrolipoyllysine <=> Acetyl-CoA + Enzyme N6-(dihydrolipoyl)lysine. Acetyl-CoA + Enzyme N6-(dihydrolipoyl)lysine <=> CoA + [Dihydrolipoyllysine-residue acetyltransferase] S-acetyldihydrolipoyllysine (R02569, EC 2.3.1.12). Catalysed by pyruvate dehydrogenase E2 component (dihydrolipoyllysine-residue acetyltransferase): aceF (ETA_08150).
  Alternative to steps 1-3: Pyruvate => Acetyl-CoA. Pyruvate + CoA + NAD+ <=> Acetyl-CoA + CO2 + NADH + H+ (R00209, EC 1.2.1.104). Catalysed by pyruvate dehydrogenase E1 component: aceE; dihydrolipoyl dehydrogenase: lpdA (ETA_08160); pyruvate dehydrogenase E2 component (dihydrolipoyllysine-residue acetyltransferase): aceF.
(4) Enzyme N6-(dihydrolipoyl)lysine <=> Enzyme N6-(lipoyl)lysine. Enzyme N6-(dihydrolipoyl)lysine + NAD+ <=> Enzyme N6-(lipoyl)lysine + NADH + H+ (R07618, EC 1.8.1.4). Catalysed by dihydrolipoyl dehydrogenase: lpdA.

Phosphate acetyltransferase-acetate kinase pathway, acetyl-CoA => acetate (module M00579, complete in this genome)
(1) Acetyl-CoA <=> Acetyl phosphate. Acetyl-CoA + Orthophosphate <=> CoA + Acetyl phosphate (R00230, EC 2.3.1.8). Catalysed by phosphate acetyltransferase: pta (ETA_11930).
(2) Acetyl phosphate <=> Acetate. ATP + Acetate <=> ADP + Acetyl phosphate (R00315, EC 2.7.2.1). Catalysed by acetate kinase: ackA (ETA_11940).

CAM (Crassulacean acid metabolism), dark (module M00168, complete in this genome)
(1) Phosphoenolpyruvate + CO2 => Oxaloacetate. Orthophosphate + Oxaloacetate <=> H2O + Phosphoenolpyruvate + CO2 (R00345, EC 4.1.1.31). Catalysed by phosphoenolpyruvate carboxylase: ppc (ETA_01330).
(2) Oxaloacetate <=> (S)-Malate. (S)-Malate + NAD+ <=> Oxaloacetate + NADH + H+ (R00342, EC 1.1.1.37). Catalysed by malate dehydrogenase: mdh (ETA_02980).

Further reactions
  Pyruvate <=> Phosphoenolpyruvate. ATP + Pyruvate + H2O <=> AMP + Phosphoenolpyruvate + Orthophosphate (R00199, EC 2.7.9.2). Catalysed by pyruvate, water dikinase: ppsA (ETA_18240).
  Phosphoenolpyruvate => Pyruvate. ATP + Pyruvate <=> ADP + Phosphoenolpyruvate (R00200, EC 2.7.1.40). Catalysed by pyruvate kinase: pykA (ETA_14970), ETA_18130.
  Acetyl phosphate => Acetate. Acetyl phosphate + H2O <=> Acetate + Orthophosphate (R00317, EC 3.6.1.7). Catalysed by acylphosphatase: ETA_20920.
  Acetyl-CoA + Formate <=> Pyruvate. Acetyl-CoA + Formate <=> CoA + Pyruvate (R00212, EC 2.3.1.54). Catalysed by formate C-acetyltransferase: pflB (ETA_21480).
  Acetate <=> Acetyl adenylate. ATP + Acetate <=> Diphosphate + Acetyl adenylate (R00316, EC 6.2.1.1). Catalysed by acetyl-CoA synthetase: acs (ETA_30680).
  Acetyl adenylate <=> Acetyl-CoA. Acetyl adenylate + CoA <=> AMP + Acetyl-CoA (R00236, EC 6.2.1.1). Catalysed by acetyl-CoA synthetase: acs.
  Acetyl-CoA => Acetoacetyl-CoA. 2 Acetyl-CoA <=> CoA + Acetoacetyl-CoA (R00238, EC 2.3.1.9). Catalysed by acetyl-CoA C-acetyltransferase: ETA_08240, ETA_24050.
  (S)-Malate <=> Pyruvate. (S)-Malate + NAD+ <=> Pyruvate + CO2 + NADH + H+ (R00214, EC 1.1.1.38). Catalysed by malate dehydrogenase (oxaloacetate-decarboxylating): sfcA (ETA_12950).
  Pyruvate => Acetate. Pyruvate + Ubiquinone + H2O <=> Acetate + Ubiquinol + CO2 (R03145, EC 1.2.5.1). Catalysed by pyruvate dehydrogenase (quinone): poxB (ETA_21640).
  Acetyl-CoA => Malonyl-CoA. ATP + Acetyl-CoA + HCO3- <=> ADP + Orthophosphate + Malonyl-CoA (R00742, EC 6.4.1.2). Catalysed by acetyl-CoA carboxylase, biotin carboxylase subunit: accC (ETA_02770); acetyl-CoA carboxylase carboxyl transferase subunit alpha: accA (ETA_09060); acetyl-CoA carboxylase carboxyl transferase subunit beta: accD (ETA_11730); acetyl-CoA carboxylase biotin carboxyl carrier protein: accB (ETA_02780).
  Acetyl-CoA => alpha-Isopropylmalate. alpha-Isopropylmalate + CoA <=> Acetyl-CoA + 3-Methyl-2-oxobutanoic acid + H2O (R01213, EC 2.3.3.13). Catalysed by 2-isopropylmalate synthase: leuA (ETA_07420).
  Pyruvate <=> (R)-Lactate. (R)-Lactate + Quinone <=> Pyruvate + Hydroquinone (R11591, EC 1.1.5.12). Catalysed by D-lactate dehydrogenase (quinone): dld (ETA_22430).
  (R)-Lactate <=> Pyruvate. (R)-Lactate + NAD+ <=> Pyruvate + NADH + H+ (R00704, EC 1.1.1.28). Catalysed by D-lactate dehydrogenase (quinone): dld; D-lactate dehydrogenase: ldhA (ETA_16590).
  Oxaloacetate <=> Phosphoenolpyruvate. ATP + Oxaloacetate <=> ADP + Phosphoenolpyruvate + CO2 (R00341, EC 4.1.1.49). Catalysed by phosphoenolpyruvate carboxykinase (ATP): pckA (ETA_32170).
  Phosphoenolpyruvate => Pyruvate. Nucleoside triphosphate + Pyruvate <=> NDP + Phosphoenolpyruvate (R02320, EC 2.7.1.40). Catalysed by pyruvate kinase: pykA, ETA_18130.
  (S)-Malate <=> Fumarate. (S)-Malate <=> Fumarate + H2O (R01082, EC 4.2.1.2). Catalysed by fumarate hydratase, class I: fumA (ETA_19280); fumarate hydratase, class II: fumC (ETA_17630).
  (S)-Malate <=> Oxaloacetate. (S)-Malate + FAD <=> Oxaloacetate + FADH2 (R01257, EC 1.1.5.4). Catalysed by malate dehydrogenase (quinone): mqo (ETA_01050), mqo (ETA_17080).
  Ethanol <=> Acetaldehyde. Ethanol + NADP+ <=> Acetaldehyde + NADPH + H+ (R00746, EC 1.1.1.2). Catalysed by alcohol/geraniol dehydrogenase (NADP+): ETA_33100; alcohol dehydrogenase (NADP+): ETA_30870, ETA_34140.
  Acetaldehyde <=> Acetyl-CoA. Acetaldehyde + CoA + NAD+ <=> Acetyl-CoA + NADH + H+ (R00228, EC 1.2.1.10). Catalysed by acetaldehyde dehydrogenase / alcohol dehydrogenase: adhE (ETA_15810).
  Ethanol <=> Acetaldehyde. Ethanol + NAD+ <=> Acetaldehyde + NADH + H+ (R00754, EC 1.1.1.1). Catalysed by S-(hydroxymethyl)glutathione dehydrogenase / alcohol dehydrogenase: adhC (ETA_12850); acetaldehyde dehydrogenase / alcohol dehydrogenase: adhE; alcohol dehydrogenase, propanol-preferring: adhP (ETA_24370).
  (R)-S-Lactoylglutathione => (R)-Lactate. (R)-S-Lactoylglutathione + H2O <=> Glutathione + (R)-Lactate (R01736, EC 3.1.2.6). Catalysed by hydroxyacylglutathione hydrolase: ETA_21270, gloB (ETA_26370).
  (R)-Lactaldehyde <=> Methylglyoxal. (R)-Lactaldehyde + NAD+ <=> Methylglyoxal + NADH + H+ (R02527, EC 1.1.1.79). Catalysed by glyoxylate/hydroxypyruvate reductase: ycdW (ETA_14400).
  Methylglyoxal => (R)-Lactate. (R)-Lactate <=> Methylglyoxal + H2O (R09796, EC 4.2.1.130). Catalysed by D-lactate dehydratase / protein deglycase: hchA (ETA_30440).
  (R)-S-Lactoylglutathione <=> Methylglyoxal. (R)-S-Lactoylglutathione <=> Glutathione + Methylglyoxal (R02530, EC 4.4.1.5). Catalysed by lactoylglutathione lyase: gloA (ETA_18020).

Other genes on the map
  tkrA (ETA_34410): 2-ketogluconate reductase [K00090; EC 1.1.1.79, 1.1.1.81, 1.1.1.215]
  ycgM (ETA_15390): Putative isomerase [K29029; EC 5.3.2.2]

Modules complete in this genome
  Phosphate acetyltransferase-acetate kinase pathway, acetyl-CoA => acetate (M00579)
  CAM (Crassulacean acid metabolism), dark (M00168)
  Pyruvate oxidation, pyruvate => acetyl-CoA (M00307)
